Organism: Rattus norvegicus (translated from human by orthology)
Evidence: text mining, prediction, high-throughput screens or automatic expansion of pathway diagrams; not curated as such by hand

Text-mined or predicted regulation:
- Transcription factors without a cited paper, each regulates transcription of [this gene product]: A0A8I5ZMQ8, Egr1 [PAZAR, DoRothEA confidence D]

Target: Cfhr1
Identifier: F7ESI5